A KEGG organism pathway
Organism: Stenotrophomonas muris (Prokaryotes > Bacteria > other Gammaproteobacteria > Stenotrophomonas)
The steps and any description are KEGG's general ones. This genome's genes are matched to them by orthology.
Only part of this genome's gene assignments is listed here.

Reactions
sn-Glycerol 3-phosphate => 1-Acyl-sn-glycerol 3-phosphate. sn-Glycerol 3-phosphate + Acyl-CoA <=> 1-Acyl-sn-glycerol 3-phosphate + CoA (R00851, EC 2.3.1.15). Catalysed by glycerol-3-phosphate O-acyltransferase: plsB (ACUVWM_00370).
Glycerol => sn-Glycerol 3-phosphate. ATP + Glycerol <=> ADP + sn-Glycerol 3-phosphate (R00847, EC 2.7.1.30). Catalysed by glycerol kinase: glpK (ACUVWM_18265).

This pathway is Glycerolipid metabolism - Stenotrophomonas muris.
KEGG pathway smud00561
Class: Metabolism > Lipid metabolism
